Organism: Acinetobacter suaedae. Proteins placed by automatic annotation (unreviewed entries).

Sub-pathway: 2-hydroxy-3-oxobutyl phosphate from D-ribulose 5-phosphate
Step 1 of 1: 3,4-dihydroxy-2-butanone-4-phosphate synthase (EC 4.1.99.12). Genes: ribB (F2A31_00360, A0A5P1UQ34), ribB (F2A31_11610, A0A5P1UTY3)
  D-ribulose 5-phosphate = (2S)-2-hydroxy-3-oxobutyl phosphate + formate + H(+) [RHEA:18457]

Sub-pathway: 5-amino-6-(D-ribitylamino)uracil from GTP
Step 1 of 4: GTP cyclohydrolase II (EC 3.5.4.25). Genes: ribA (F2A31_01780, A0A5P1UNL4)
  GTP + 4 H2O = 2,5-diamino-6-hydroxy-4-(5-phosphoribosylamino)-pyrimidine + formate + 2 phosphate + 3 H(+) [RHEA:23704]
Step 2 of 4: diaminohydroxyphosphoribosylaminopyrimidine deaminase (EC 3.5.4.26); 5-amino-6-(5-phosphoribosylamino)uracil reductase (EC 1.1.1.193). Genes: ribD (F2A31_14510, A0A5P1UVT3)
  2,5-diamino-6-hydroxy-4-(5-phosphoribosylamino)-pyrimidine + H2O + H(+) = 5-amino-6-(5-phospho-D-ribosylamino)uracil + NH4(+) [RHEA:21868]
  5-amino-6-(5-phospho-D-ribitylamino)uracil + NADP(+) = 5-amino-6-(5-phospho-D-ribosylamino)uracil + NADPH + H(+) [RHEA:17845]

Sub-pathway: riboflavin from 2-hydroxy-3-oxobutyl phosphate and 5-amino-6-(D-ribitylamino)uracil
Step 1 of 2: 6,7-dimethyl-8-ribityllumazine synthase (EC 2.5.1.78). Genes: ribE (F2A31_00355, A0A5P1UMW7)
  (2S)-2-hydroxy-3-oxobutyl phosphate + 5-amino-6-(D-ribitylamino)uracil = 6,7-dimethyl-8-(1-D-ribityl)lumazine + phosphate + 2 H2O + H(+) [RHEA:26152]

Pathway: riboflavin biosynthesis (cofactor biosynthesis) in Acinetobacter suaedae.
